# Glyoxylate and dicarboxylate metabolism - Sinocyclocheilus grahami (golden-line barbel)
KEGG pathway sgh00630
Organism: Sinocyclocheilus grahami (golden-line barbel) (Eukaryotes > Animals > Fishes > Cypriniformes)
Projected from a reference pathway through KEGG orthologs, so not all of it need apply to this organism.
Class: Metabolism > Carbohydrate metabolism

[Propanoyl-CoA metabolism, propanoyl-CoA => succinyl-CoA (module M00741, complete in this genome)]
(1) Propanoyl-CoA => (S)-Methylmalonyl-CoA. ATP + Propanoyl-CoA + HCO3- <=> ADP + Orthophosphate + (S)-Methylmalonyl-CoA (R01859, EC 6.4.1.3). Catalysed by propionyl-CoA carboxylase alpha subunit: pcca (107588820); propionyl-CoA carboxylase beta subunit: pccb (107550605), 107586043.
(2) (S)-Methylmalonyl-CoA => (R)-Methylmalonyl-CoA. (R)-Methylmalonyl-CoA <=> (S)-Methylmalonyl-CoA (R02765, EC 5.1.99.1). Catalysed by methylmalonyl-CoA/ethylmalonyl-CoA epimerase: 107585993, 107595079.
(3) (R)-Methylmalonyl-CoA <=> Succinyl-CoA (R00833, EC 5.4.99.2). Catalysed by methylmalonyl-CoA mutase: 107600108, mmut (107603104).

[Photorespiration (module M00532, partly present)]
(1) D-Ribulose 1,5-bisphosphate => 2-Phosphoglycolate + 3-Phospho-D-glycerate. Reaction R03140. No gene is listed for this step.
(2) 2-Phosphoglycolate => Glycolate. 2-Phosphoglycolate + H2O <=> Glycolate + Orthophosphate (R01334, EC 3.1.3.18). Catalysed by phosphoglycolate phosphatase: 107584220, 107594223.
(3) Glycolate + Oxygen <=> Glyoxylate + Hydrogen peroxide (R00475, EC 1.1.3.15). Catalysed by (S)-2-hydroxy-acid oxidase: 107552893, 107569314, hao1 (107594094), 107597376.
(4) Hydrogen peroxide => Oxygen. 2 Hydrogen peroxide <=> Oxygen + 2 H2O (R00009, EC 1.11.1.6). Catalysed by catalase: cat (107560000), 107573156, 107577507.
(5) From the product of step 3: Glyoxylate + L-Glutamate => 2-Oxoglutarate + Glycine. Glycine + 2-Oxoglutarate <=> Glyoxylate + L-Glutamate (R00372, EC 2.6.1.44). Catalysed by alanine-glyoxylate transaminase / (R)-3-amino-2-methylpropionate-pyruvate transaminase: agxt2 (107600890); alanine-glyoxylate transaminase / serine-glyoxylate transaminase / serine-pyruvate transaminase: 107552266, 107585700, 107589852.
- Alternative to step 5: Glyoxylate => Glycine. L-Alanine + Glyoxylate <=> Pyruvate + Glycine (R00369, EC 2.6.1.44). Catalysed by alanine-glyoxylate transaminase / (R)-3-amino-2-methylpropionate-pyruvate transaminase: agxt2; alanine-glyoxylate transaminase / serine-glyoxylate transaminase / serine-pyruvate transaminase: 107552266, 107585700, 107589852.
(6) Glycine => L-Serine. 5,10-Methylenetetrahydrofolate + Glycine + H2O <=> Tetrahydrofolate + L-Serine (R00945, EC 2.1.2.1). Catalysed by glycine hydroxymethyltransferase: 107556725, 107558142, shmt1 (107581728).
(7) L-Serine + Glyoxylate <=> Hydroxypyruvate + Glycine (R00588, EC 2.6.1.45). Catalysed by alanine-glyoxylate transaminase / serine-glyoxylate transaminase / serine-pyruvate transaminase: 107552266, 107585700, 107589852.
(8) Hydroxypyruvate => D-Glycerate. D-Glycerate + NAD+ <=> Hydroxypyruvate + NADH + H+ (R01388, EC 1.1.1.81). Catalysed by glyoxylate/hydroxypyruvate reductase: 107550900, grhpr (107551557), 107591546, 107601456. Alternatively: D-Glycerate + NADP+ <=> Hydroxypyruvate + NADPH + H+ (R01392, EC 1.1.1.79, 1.1.1.81). Catalysed by glyoxylate/hydroxypyruvate reductase: 107550900, grhpr, 107591546, 107601456.
(9) D-Glycerate => 3-Phospho-D-glycerate. Reaction R01514. No gene is listed for this step.
(10) From the product of step 7: Glycine => Ammonia. Glycine + Tetrahydrofolate + NAD+ <=> 5,10-Methylenetetrahydrofolate + Ammonia + CO2 + NADH + H+ (R01221, EC 1.4.1.27). Catalysed by glycine cleavage system P protein (glycine dehydrogenase): gldc (107567133); dihydrolipoyl dehydrogenase: 107575708, 107576250, 107598889; glycine cleavage system T protein (aminomethyltransferase): 107556472, amt (107591786); glycine cleavage system H protein: 107552984, 107564915, 107584745, 107600162.

[Glyoxylate cycle (module M00012, partly present)]
(1) Acetyl-CoA + Oxaloacetate <=> Citrate. Citrate + CoA <=> Acetyl-CoA + H2O + Oxaloacetate (R00351, EC 2.3.3.1). Catalysed by citrate synthase: cs (107594000), 107599367.
(2) Citrate <=> cis-Aconitate. Citrate <=> cis-Aconitate + H2O (R01325, EC 4.2.1.3). Catalysed by aconitate hydratase: 107554054, 107559949, 107584097, 107601170.
(3) cis-Aconitate <=> Isocitrate. Isocitrate <=> cis-Aconitate + H2O (R01900, EC 4.2.1.3). Catalysed by aconitate hydratase: 107554054, 107559949, 107584097, 107601170.
(4) Isocitrate => Glyoxylate. Reaction R00479. No gene is listed for this step.
(5) Acetyl-CoA + Glyoxylate => (S)-Malate. Reaction R00472 or R00473 then R10612. No gene is listed for this step.
(6) (S)-Malate <=> Oxaloacetate. (S)-Malate + NAD+ <=> Oxaloacetate + NADH + H+ (R00342, EC 1.1.1.37). Catalysed by malate dehydrogenase: 107577772, 107583187, mdh1ab (107583563), 107594420; malate dehydrogenase: 107577591, mdh2 (107588934).

[Further reactions]
- Acetyl-CoA => Acetoacetyl-CoA. 2 Acetyl-CoA <=> CoA + Acetoacetyl-CoA (R00238, EC 2.3.1.9). Catalysed by acetyl-CoA C-acetyltransferase: 107549121, 107565255, acat1 (107583377), 107601581.
- (2S)-Ethylmalonyl-CoA <=> (2R)-Ethylmalonyl-CoA (R09979, EC 5.1.99.1). Catalysed by methylmalonyl-CoA/ethylmalonyl-CoA epimerase: 107585993, 107595079.
- Glycolate <=> Glyoxylate. Glycolate + NADP+ <=> Glyoxylate + NADPH + H+ (R00465, EC 1.1.1.79). Catalysed by glyoxylate/hydroxypyruvate reductase: 107550900, grhpr, 107591546, 107601456.
- L-Glutamate => L-Glutamine. ATP + L-Glutamate + Ammonia <=> ADP + Orthophosphate + L-Glutamine (R00253, EC 6.3.1.2). Catalysed by glutamine synthetase: 107548798, 107548799, 107553252, glulb (107555380), 107563291, 107569358, 107595722.
- Hydroxypyruvate <=> 2-Hydroxy-3-oxopropanoate (R01394, EC 5.3.1.22). Catalysed by hydroxypyruvate isomerase: hyi (107582346).
- D-Glycerate => 2-Phospho-D-glycerate. D-Glycerate + ATP <=> 2-Phospho-D-glycerate + ADP (R08572, EC 2.7.1.165). Catalysed by glycerate 2-kinase: 107552647, glyctk (107584466).
- Acetate => Acetyl-CoA. ATP + Acetate + CoA <=> AMP + Diphosphate + Acetyl-CoA (R00235, EC 6.2.1.1). Catalysed by acetyl-CoA synthetase: 107551550, 107559859, acss2l (107569626), 107582826, 107590870, 107596269.
- 4-Hydroxy-2-oxoglutarate <=> Pyruvate + Glyoxylate (R00470, EC 4.1.3.16). Catalysed by 4-hydroxy-2-oxoglutarate aldolase: 107551368, hoga1 (107588470).
- N-Formylderivatives => Formate. L-Formylkynurenine + H2O <=> Formate + L-Kynurenine (R01959, EC 3.5.1.9). Catalysed by arylformamidase: afmid (107564564).

[Compounds on the reference map, across all species]
Oxygen; CO2; Ammonia; Pyruvate; Acetyl-CoA; L-Glutamate; 2-Oxoglutarate; Hydrogen peroxide; Acetate; Oxaloacetate; Glycine; Succinate; Glyoxylate; L-Aspartate; Formate; L-Glutamine; L-Serine; Succinyl-CoA; Propanoyl-CoA; Glycerone phosphate; Butanoyl-CoA; (S)-Malate; Citrate; Glycolate; Hydroxypyruvate; 3-Phospho-D-glycerate; Oxalate; D-Glycerate; Glycolaldehyde; Isocitrate; Oxalyl-CoA; Acetoacetyl-CoA; cis-Aconitate; meso-Tartaric acid; 2-Phospho-D-glycerate; (S)-Methylmalonyl-CoA; Formyl-CoA; Crotonoyl-CoA; Pentanoyl-CoA; (R,R)-Tartaric acid; Dihydroxyfumarate; 2-Phosphoglycolate; 4-Hydroxy-2-oxoglutarate; 2-Hydroxy-3-oxopropanoate; D-Ribulose 1,5-bisphosphate; (R)-Methylmalonyl-CoA; Ethylene glycol; Mesaconate; 3-Ethylmalate; 3-Oxalomalate; 3-Propylmalate; Formyl phosphate; 2-Hydroxy-3-oxoadipate; 2-Hydroxy-3-oxosuccinate; trans-2,3-Epoxysuccinate; (R)-3-Hydroxybutanoyl-CoA; L-threo-3-Methylaspartate; L-Malyl-CoA; Iminoaspartate; L-erythro-3-Methylmalyl-CoA; 2-Methylfumaryl-CoA; N-Formylderivatives; (2S)-Ethylmalonyl-CoA; (2S)-Methylsuccinyl-CoA; D-erythro-3-Hydroxyaspartate; (2R)-Ethylmalonyl-CoA; D-Ribulose 1-phosphate

[Modules complete in this genome]
- Propanoyl-CoA metabolism, propanoyl-CoA => succinyl-CoA (M00741)
- Glycine cleavage system (M00621)

[Related pathways]
- Glycolysis / Gluconeogenesis; Citrate cycle (TCA cycle); Pentose phosphate pathway; Ascorbate and aldarate metabolism; Fatty acid degradation; Purine metabolism; Alanine, aspartate and glutamate metabolism; Glycine, serine and threonine metabolism; Cysteine and methionine metabolism; Pyruvate metabolism; Vitamin B6 metabolism; Nitrogen metabolism
